Strand-asynchronous mitochondrial DNA replication

Organism: Canis familiaris
Source: Reactome R-CFA-9913635; GO: mitochondrial DNA replication (GO:0006264)

Inferred computationally, by protein orthology, from the curated human pathway; names of forms and residue numbers follow that pathway's proteins.

Parent pathway: DNA Replication

PMID: 29931097, 30256971, 29290614, 26303841, 33230761, 30239839, 8670814, 35947649, 21840902, 21878356, 9182553, 22207204, 10677218, 34423452, 26253742, 32283748, 18685103, 12437923, 35819194, 34500456, 23595151, 29880722, 23090476, 16790426, 15167897, 38594940, 2982153, 22965135, 25635099, 34604445, 25474639, 27220468, 30949702, 20129056, 30102370, 20798345, 32213598, 36744436, 16230534, 36381197, 30605451

Steps in order:

(1) TWNK (PEO1) unwinds double-stranded mitochondrial DNA at the replication fork
ATP + Mitochondrial H strand replisome with unwound replication fork -> ADP + Pi + Mitochondrial H strand replisome with unwound replication fork
Location: mitochondrial matrix
Enzyme or catalyst: Mitochondrial H strand replisome with unwound replication fork, 5'-3' DNA helicase activity (active unit: TWNK hexamer) (EC 5.6.2.3)
Where:
  Mitochondrial H strand replisome with unwound replication fork = complex of TWNK hexamer, H strand RNA primer:Mitochondrial genome with unwound replication fork, POLG:POLG2
  TWNK hexamer = complex of 6 TWNK
  H strand RNA primer:Mitochondrial genome with unwound replication fork = complex of Ghost homologue of Mitochondrial genome, Ghost homologue of Heavy strand RNA primer
  POLG:POLG2 = complex of POLG:Mg2+, 2 POLG2(?-485)
  POLG:Mg2+ = complex of POLG, Mg2+
PMID: 18685103, 36528058, 27226550, 22383523, 23393161, 32213598, 34604445, 21840902, 15167897
Leads to: step 2

(2) POLG in the replisome polymerizes the H strand
dGTP + TTP + Mitochondrial H strand replisome with unwound replication fork + dATP + dCTP -> PPi + Mitochondrial H strand replisome:H strand RNA primer:nascent H strand DNA
Location: mitochondrial matrix
Enzyme or catalyst: Mitochondrial H strand replisome with unwound replication fork, DNA-directed DNA polymerase activity (active unit: POLG) (EC 2.7.7.7)
Where:
  TTP = dTTP(4-)
  Mitochondrial H strand replisome:H strand RNA primer:nascent H strand DNA = complex of TWNK hexamer, H strand RNA primer:nascent H strand DNA, Ghost homologue of Mitochondrial genome, POLG:POLG2
  H strand RNA primer:nascent H strand DNA = complex of Ghost homologue of nascent H strand DNA, Ghost homologue of Heavy strand RNA primer
PMID: 37592734, 10677218, 18685103, 36744436, 19837034, 10608893, 15167897, 16574152
Leads to: step 3

(3) SSBP1 binds the displaced parental H strand
SSBP1 tetramer + Mitochondrial H strand replisome:H strand RNA primer:nascent H strand DNA -> SSBP1:Mitochondrial H strand replisome:H strand RNA primer:nascent H strand
Location: mitochondrial matrix
Where:
  SSBP1 tetramer = complex of 4 SSBP1
  SSBP1:Mitochondrial H strand replisome:H strand RNA primer:nascent H strand = complex of TWNK hexamer, SSBP1 tetramer, H strand RNA primer:nascent H strand DNA, Ghost homologue of Mitochondrial genome, POLG:POLG2
PMID: 30256971, 21060847, 33847964, 36744436, 28615444, 34604445, 25474639, 21953457
Leads to: step 4

(4) POLRMT and POLG bind the mitochondrial L strand replication origin (OriL)
POLRMT + POLG:POLG2 + SSBP1:Mitochondrial H strand replisome:H strand RNA primer:nascent H strand -> POLRMT:POLG:PEO1:OriL:Mitochondrial H strand replisome:H strand RNA primer:nascent H strand DNA
Location: mitochondrial matrix
Where:
  POLRMT:POLG:PEO1:OriL:Mitochondrial H strand replisome:H strand RNA primer:nascent H strand DNA = complex of TWNK hexamer, POLRMT, SSBP1 tetramer, H strand RNA primer:nascent H strand DNA, Ghost homologue of Mitochondrial genome, 2 POLG:POLG2
PMID: 34423452, 23090476, 20129056
Leads to: step 5

(5) POLRMT polymerizes RNA primer for mitochondrial L strand replication
POLRMT:POLG:PEO1:OriL:Mitochondrial H strand replisome:H strand RNA primer:nascent H strand DNA + GTP + ATP + UTP + CTP -> PPi + POLRMT + L strand primer:Mitochondrial L strand replisome:Mitochondrial H strand replisome:H strand RNA primer:nascent H strand DNA
Location: mitochondrial matrix
Enzyme or catalyst: POLRMT:POLG:PEO1:OriL:Mitochondrial H strand replisome:H strand RNA primer:nascent H strand DNA, DNA-directed RNA polymerase activity (active unit: POLRMT) (EC 2.7.7.6)
Where:
  L strand primer:Mitochondrial L strand replisome:Mitochondrial H strand replisome:H strand RNA primer:nascent H strand DNA = complex of 2 TWNK hexamer, POLG, H strand RNA primer:nascent H strand DNA, SSBP1 tetramer, Ghost homologue of Mitochondrial genome, POLG:POLG2, Ghost homologue of Light strand RNA primer
PMID: 34423452, 18685103, 20129056
Leads to: step 6

(6) POLG in the replisome polymerizes the L strand
dGTP + TTP + L strand primer:Mitochondrial L strand replisome:Mitochondrial H strand replisome:H strand RNA primer:nascent H strand DNA + dATP + dCTP -> L strand RNA primer:nascent L strand DNA:Mitochondrial L strand replisome:Mitochondrial H strand replisome:H strand RNA primer:nascent H strand DNA + PPi
Location: mitochondrial matrix
Enzyme or catalyst: L strand primer:Mitochondrial L strand replisome:Mitochondrial H strand replisome:H strand RNA primer:nascent H strand DNA, DNA-directed DNA polymerase activity (active unit: POLG) (EC 2.7.7.7)
Where:
  L strand RNA primer:nascent L strand DNA:Mitochondrial L strand replisome:Mitochondrial H strand replisome:H strand RNA primer:nascent H strand DNA = complex of 2 TWNK hexamer, SSBP1 tetramer, H strand RNA primer:nascent H strand DNA, Ghost homologue of Mitochondrial genome, L strand RNA primer:nascent L strand DNA, 2 POLG:POLG2
  L strand RNA primer:nascent L strand DNA = complex of Ghost homologue of nascent L strand DNA, Ghost homologue of Light strand RNA primer
PMID: 34423452, 18685103, 16574152

Participating genes (5): POLG, POLG2, POLRMT, SSBP1, TWNK